tRNA modification in Candidatus Woesebacteria bacterium GW2011 GWF1 31 35

Genome GCA_001029755.1 (Other_Bacteria); 9 of 67 orthologous groups present.

- MiaA, tRNA A37 N6-isopentenylltransferase MiaA (COG0324; EC 2.5.1.75): UR17_C0001G0148 (AKM82957.1, 323 aa)
- TsaC, tRNA A37 threonylcarbamoyladenosine synthetase subunit TsaC/SUA5/YrdC (COG0009; EC 2.7.7.87): UR17_C0001G0274 (AKM83081.1, 363 aa)
- TsaD, tRNA A37 threonylcarbamoyltransferase TsaD (COG0533; EC 2.3.1.234): UR17_C0001G0275 (AKM83082.1, 352 aa)
- TsaE, tRNA A37 threonylcarbamoyladenosine biosynthesis protein TsaE (COG0802): UR17_C0001G0274 (AKM83081.1, 363 aa)
- TrmD, tRNA G37 N-methylase TrmD (COG0336; EC 2.1.1.228): UR17_C0001G0043 (AKM82854.1, 216 aa)
- PcnB, tRNA nucleotidyltransferase/poly(A) polymerase (COG0617; EC 2.7.7.72): UR17_C0001G0137 (AKM82946.1, 452 aa)
- SpoU, tRNA G18 (ribose-2'-O)-methylase SpoU (COG0566; EC 2.1.1.34): UR17_C0001G0415 (AKM83217.1, 178 aa)
- Tgt, Queuine/archaeosine tRNA-ribosyltransferase (COG0343; EC 2.4.2.29): UR17_C0001G0071 (AKM82882.1, 355 aa)
- CmoM, tRNA-U34 5-carboxymethoxyuridine methylase CmoM (COG2227; EC:2.1.1.-): UR17_C0001G0026 (AKM82837.1, 298 aa), UR17_C0001G0520 (AKM83308.1, 416 aa), UR17_C0001G0523 (AKM83311.1, 274 aa), UR17_C0001G0534 (AKM83322.1, 210 aa), UR17_C0001G0931 (AKM83696.1, 643 aa), UR17_C0001G0933 (AKM83698.1, 242 aa)
Not found in this genome: DusA (COG0042), MiaB (COG0621), MiaE (COG4445), TsaB (COG1214), TcdA (COG1179), Bud32 (COG3642), Pcc1 (COG2892), Trm11 (COG1041), TrmB (COG0220), MnmA (COG0482), MnmC (COG4121), MnmE (COG0486), MnmG (COG0445), QueA (COG0809), QueC (COG0603), QueD (COG0720), QueE (COG0602), QueFC (COG0780), QueG (COG1600), CCA1 (COG1746), Cgi121 (COG1617), Gcd14 (COG2519), Pus10 (COG1258), SEN2 (COG1676), SelU (COG2603), TadA (COG0590), Tan1 (COG1818), RluF (COG1187), Thg1 (COG4021), TiaS (COG1571), TilS (COG0037), TmcA (COG1444), TmcAL (COG1323), Trl1 (COG5324), Trm4 (COG0144), Trm5 (COG2520), Trm7 (COG0293), TrmA (COG2265), TrmFO (COG1206), TrmJ (COG0565), Dcm (COG0270), CmoB (COG0500), TapT (COG1187), TrmK (COG2384), TrmL (COG0219), TrmN6 (COG4123), TrmO (COG1720), TrmR (COG4122), TrmY (COG1901), Trm1 (COG1867), Trm10 (COG2419), Trm14 (COG0116), TruA (COG0101), TruB (COG0130), TruD (COG0585), Tyw1 (COG0731), Tyw3 (COG1590),  (COG2117)
